MapMan bin: Coenzyme metabolism > prenylquinone biosynthesis
Species: Lotus japonicus
Database: MapMan bin assignment (MapMan store resource 543)
Identifier: 7.8
Parent bin: Coenzyme metabolism
Child terms with annotated genes: Coenzyme metabolism > prenylquinone biosynthesis > 4-hydroxybenzoate biosynthesis (4); Coenzyme metabolism > prenylquinone biosynthesis > solanesyl diphosphate synthase activities (3); Coenzyme metabolism > prenylquinone biosynthesis > ubiquinone biosynthesis (8); Coenzyme metabolism > prenylquinone biosynthesis > plastoquinone biosynthesis (4)

Coenzyme metabolism > prenylquinone biosynthesis > 4-hydroxybenzoate biosynthesis (4):
- lotjagi2g1v0450000
- lotjagi3g1v0001800
- lotjagi3g1v0342800
- lotjagi4g1v0299500

Coenzyme metabolism > prenylquinone biosynthesis > solanesyl diphosphate synthase activities (3):
- lotjagi4g1v0099100
- lotjagi3g1v0255700
- lotjagi2g1v0405700

Coenzyme metabolism > prenylquinone biosynthesis > ubiquinone biosynthesis (8):
- lotjagi2g1v0450300
- lotjagi5g1v0104700
- lotjagi5g1v0236600
- lotjagi1g1v0459100
- lotjagi1g1v0718100
- lotjagi1g1v0594000
- lotjagi2g1v0342800
- lotjagi4g1v0323000

Coenzyme metabolism > prenylquinone biosynthesis > plastoquinone biosynthesis (4):
lotjagi5g1v0065700, lotjagi5g1v0193900, lotjagi5g1v0112700, lotjagi5g1v0173600
